Pyridoxine 5'-phosphate biosynthesis in Streptomyces paradoxus

Class: Cofactor biosynthesis. Proteins placed by automatic annotation (unreviewed entries).

Sub-pathway: pyridoxine 5'-phosphate from D-erythrose 4-phosphate
Step 3 of 5: phosphoserine transaminase (EC 2.6.1.52). Genes: serC (HNR57_003796, A0A7W9WIV1)
  4-(phosphooxy)-L-threonine + 2-oxoglutarate = (R)-3-hydroxy-2-oxo-4-phosphooxybutanoate + L-glutamate [RHEA:16573]
  O-phospho-L-serine + 2-oxoglutarate = 3-phosphooxypyruvate + L-glutamate [RHEA:14329]
